Fatty acid biosynthesis in Dyella dinghuensis

Class: Lipid metabolism. Proteins placed by automatic annotation (unreviewed entries).

Member: enoyl-[acyl-carrier-protein] reductase (NADH) (EC 1.3.1.9). Genes: EKH79_05410 (A0A3S0PHZ0)
  a 2,3-saturated acyl-[ACP] + NAD(+) = a (2E)-enoyl-[ACP] + NADH + H(+) [RHEA:10240]
Member: beta-ketoacyl-[acyl-carrier-protein] synthase III (EC 2.3.1.180). Genes: fabH (EKH79_05825, A0A3S0WQR6)
  malonyl-[ACP] + acetyl-CoA + H(+) = 3-oxobutanoyl-[ACP] + CO2 + CoA [RHEA:12080]
Member: 3-oxoacyl-[acyl-carrier-protein] reductase (EC 1.1.1.100). Genes: fabG (EKH79_05815, A0A3S0RFN0)
  a (3R)-hydroxyacyl-[ACP] + NADP(+) = a 3-oxoacyl-[ACP] + NADPH + H(+) [RHEA:17397]
Member: beta-ketoacyl-[acyl-carrier-protein] synthase I (EC 2.3.1.41); beta-ketoacyl-[acyl-carrier-protein] synthase II (EC 2.3.1.179). Genes: fabF (EKH79_05805, A0A432LVV5)
  a fatty acyl-[ACP] + malonyl-[ACP] + H(+) = a 3-oxoacyl-[ACP] + holo-[ACP] + CO2 [RHEA:22836]
  (9Z)-hexadecenoyl-[ACP] + malonyl-[ACP] + H(+) = 3-oxo-(11Z)-octadecenoyl-[ACP] + holo-[ACP] + CO2 [RHEA:55040]
Other members. Genes: EKH79_17510 (A0A3S0PDZ4), EKH79_11595 (A0A3S0PFA4), EKH79_00230 (A0A3S0RGR5), acpP (EKH79_00295, A0A3S0RGZ9), EKH79_00275 (A0A3S0RW85), EKH79_07035 (A0A3S0S4E8), acpP (EKH79_05810, A0A432LWC6)
